A KEGG organism pathway
Organism: Latimeria chalumnae (coelacanth) (Eukaryotes > Animals > Fishes > Coelacanthiformes)
Genes are placed on KEGG's reference pathway by orthology. The organism may not use every step.

Reaction sequence 1
1. beta-D-Glucose 6-phosphate => D-Glucono-1,5-lactone 6-phosphate. beta-D-Glucose 6-phosphate + NADP+ <=> D-Glucono-1,5-lactone 6-phosphate + NADPH + H+ (R02736, EC 1.1.1.363, 1.1.1.49). Catalysed by glucose-6-phosphate 1-dehydrogenase: G6PD (102351638); hexose-6-phosphate dehydrogenase: H6PD (102349672). Alternatively: beta-D-Glucose 6-phosphate + NAD+ <=> D-Glucono-1,5-lactone 6-phosphate + NADH + H+ (R10907, EC 1.1.1.363). Catalysed by glucose-6-phosphate 1-dehydrogenase: G6PD.
2. D-Glucono-1,5-lactone 6-phosphate => 6-Phospho-D-gluconate. D-Glucono-1,5-lactone 6-phosphate + H2O <=> 6-Phospho-D-gluconate (R02035, EC 3.1.1.31). Catalysed by 6-phosphogluconolactonase: PGLS (102364136); hexose-6-phosphate dehydrogenase: H6PD.
3. 6-Phospho-D-gluconate => D-Ribulose 5-phosphate. 6-Phospho-D-gluconate + NADP+ <=> D-Ribulose 5-phosphate + CO2 + NADPH + H+ (R01528, EC 1.1.1.44). Catalysed by 6-phosphogluconate dehydrogenase: PGD (102363776). Alternatively: 6-Phospho-D-gluconate + NAD+ <=> D-Ribulose 5-phosphate + CO2 + NADH + H+ (R10221, EC 1.1.1.343). Catalysed by 6-phosphogluconate dehydrogenase: PGD.
4. D-Ribulose 5-phosphate <=> D-Xylulose 5-phosphate (R01529, EC 5.1.3.1). Catalysed by ribulose-phosphate 3-epimerase: RPE (102365672).
5. From the product of step 3: D-Ribulose 5-phosphate <=> D-Ribose 5-phosphate. D-Ribose 5-phosphate <=> D-Ribulose 5-phosphate (R01056, EC 5.3.1.6). Catalysed by ribose 5-phosphate isomerase A: RPIA (102350160).
6. D-Ribose 5-phosphate + D-Xylulose 5-phosphate <=> Sedoheptulose 7-phosphate + D-Glyceraldehyde 3-phosphate. Sedoheptulose 7-phosphate + D-Glyceraldehyde 3-phosphate <=> D-Ribose 5-phosphate + D-Xylulose 5-phosphate (R01641, EC 2.2.1.1). Catalysed by transketolase: 102353303, TKTA (102356292).
7. Sedoheptulose 7-phosphate + D-Glyceraldehyde 3-phosphate <=> D-Erythrose 4-phosphate + D-Fructose 6-phosphate (R08575, EC 2.2.1.2). Catalysed by transaldolase: TALDO1 (102345743).
8. D-Erythrose 4-phosphate + D-Xylulose 5-phosphate <=> D-Fructose 6-phosphate + D-Glyceraldehyde 3-phosphate. D-Fructose 6-phosphate + D-Glyceraldehyde 3-phosphate <=> D-Erythrose 4-phosphate + D-Xylulose 5-phosphate (R01067, EC 2.2.1.1). Catalysed by transketolase: 102353303, TKTA.
9. D-Fructose 6-phosphate <=> alpha-D-Glucose 6-phosphate. alpha-D-Glucose 6-phosphate <=> D-Fructose 6-phosphate (R13199, EC 5.3.1.9). Catalysed by glucose-6-phosphate isomerase: GPIB (102365881).
10. alpha-D-Glucose 6-phosphate <=> beta-D-Glucose 6-phosphate (R02739, EC 5.3.1.9). Catalysed by glucose-6-phosphate isomerase: GPIB.

Further reactions
- D-Fructose 6-phosphate => D-Fructose 1,6-bisphosphate. ATP + D-Fructose 6-phosphate <=> ADP + D-Fructose 1,6-bisphosphate (R00756, EC 2.7.1.11). Catalysed by 6-phosphofructokinase 1: 102345574, PFKPA (102349465), PFKM (102356705).
- D-Fructose 1,6-bisphosphate <=> D-Glyceraldehyde 3-phosphate. D-Fructose 1,6-bisphosphate <=> Glycerone phosphate + D-Glyceraldehyde 3-phosphate (R01068, EC 4.1.2.13). Catalysed by fructose-bisphosphate aldolase, class I: ALDOCB (102348779), ALDOB (102349970), ALDOA (102352985).
- D-Ribose 5-phosphate <=> 5-Phospho-alpha-D-ribose 1-diphosphate. ATP + D-Ribose 5-phosphate <=> AMP + 5-Phospho-alpha-D-ribose 1-diphosphate (R01049, EC 2.7.6.1). Catalysed by ribose-phosphate pyrophosphokinase: 102347240, PRPS1 (102365931).
- D-Fructose 1,6-bisphosphate => D-Fructose 6-phosphate. D-Fructose 1,6-bisphosphate + H2O <=> D-Fructose 6-phosphate + Orthophosphate (R00762, EC 3.1.3.11). Catalysed by fructose-1,6-bisphosphatase I: FBP1 (102359859), FBP2 (102360129).
- alpha-D-Glucose 6-phosphate <=> beta-D-Fructose 6-phosphate (R02740, EC 5.3.1.9). Catalysed by glucose-6-phosphate isomerase: GPIB.
- D-Gluconic acid => 6-Phospho-D-gluconate. ATP + D-Gluconic acid <=> ADP + 6-Phospho-D-gluconate (R01737, EC 2.7.1.12). Catalysed by gluconokinase: IDNK (102346779).
- D-Glycerate => 2-Phospho-D-glycerate. D-Glycerate + ATP <=> 2-Phospho-D-glycerate + ADP (R08572, EC 2.7.1.165). Catalysed by glycerate 2-kinase: GLYCTK (102347757).
- D-Glucono-1,5-lactone => D-Gluconic acid. D-Glucono-1,5-lactone + H2O <=> D-Gluconic acid (R01519, EC 3.1.1.17). Catalysed by gluconolactonase: RGN (102359731).
- D-Ribose <=> D-Ribose 5-phosphate. ATP + D-Ribose <=> ADP + D-Ribose 5-phosphate (R01051, EC 2.7.1.15). Catalysed by ribokinase: RBKS (102349347).
- alpha-D-Ribose 1-phosphate <=> D-Ribose 5-phosphate (R01057, EC 5.4.2.2, 5.4.2.7). Catalysed by phosphoglucomutase: PGM1 (102358793); phosphoglucomutase / phosphopentomutase: PGM2 (102366488).
- Sedoheptulose => Sedoheptulose 7-phosphate. ATP + Sedoheptulose <=> ADP + Sedoheptulose 7-phosphate (R01844, EC 2.7.1.14). Catalysed by sedoheptulokinase: SHPK (102361860).
- 2-Deoxy-D-ribose 1-phosphate <=> 2-Deoxy-D-ribose 5-phosphate (R02749, EC 5.4.2.7). Catalysed by phosphoglucomutase / phosphopentomutase: PGM2.
- 2-Deoxy-D-ribose 5-phosphate <=> D-Glyceraldehyde 3-phosphate. 2-Deoxy-D-ribose 5-phosphate <=> D-Glyceraldehyde 3-phosphate + Acetaldehyde (R01066, EC 4.1.2.4). Catalysed by deoxyribose-phosphate aldolase: DERA (102348272).
- Deoxyribose <=> 2-Deoxy-D-ribose 5-phosphate. 2-Deoxy-D-ribose 5-phosphate + ADP <=> Deoxyribose + ATP (R02750, EC 2.7.1.15). Catalysed by ribokinase: RBKS.

Name of this pathway: Pentose phosphate pathway - Latimeria chalumnae (coelacanth)
KEGG pathway lcm00030
Class: Metabolism > Carbohydrate metabolism

The pentose phosphate pathway is a process of glucose turnover that produces NADPH as reducing equivalents and pentoses as essential parts of nucleotides. There are two different phases in the pathway. One is irreversible oxidative phase in which glucose-6P is converted to ribulose-5P by oxidative decarboxylation, and NADPH is generated. The other is reversible non-oxidative phase in which phosphorylated sugars are interconverted to generate xylulose-5P, ribulose-5P, and ribose-5P. Phosphoribosyl pyrophosphate (PRPP) formed from ribose-5P is an activated compound used in the biosynthesis of histidine and purine/pyrimidine nucleotides. This pathway map also shows the Entner-Doudoroff pathway where 6-P-gluconate is dehydrated and then cleaved into pyruvate and glyceraldehyde-3P.

Modules complete in this genome
- Pentose phosphate pathway (Pentose phosphate cycle) (M00004)
- PRPP biosynthesis, ribose-5P => PRPP (M00005)
- Pentose phosphate pathway, oxidative phase, glucose-6P => ribulose-5P (M00006)
- Pentose phosphate pathway, non-oxidative phase, fructose-6P => ribose-5P (M00007)
